Organism: Cyclobacterium lianum. Proteins placed by automatic annotation (unreviewed entries).

Sub-pathway: 7,8-dihydroneopterin triphosphate from GTP
Step 1 of 1: GTP cyclohydrolase I (EC 3.5.4.16). Genes: folE (SAMN04488057_11696, A0A1M7QDF3)
  GTP + H2O = 7,8-dihydroneopterin 3'-triphosphate + formate + H(+) [RHEA:17473]

Pathway: 7,8-dihydroneopterin triphosphate biosynthesis (cofactor biosynthesis) in Cyclobacterium lianum.
